Organism: Allonocardiopsis opalescens. Proteins placed by automatic annotation (unreviewed entries).

Sub-pathway: CDP-diacylglycerol from sn-glycerol 3-phosphate
Step 3 of 3: phosphatidate cytidylyltransferase (EC 2.7.7.41). Genes: CLV72_109143 (A0A2T0PVH4)
  a 1,2-diacyl-sn-glycero-3-phosphate + CTP + H(+) = a CDP-1,2-diacyl-sn-glycerol + diphosphate [RHEA:16229]

Pathway: CDP-diacylglycerol biosynthesis (phospholipid metabolism) in Allonocardiopsis opalescens.
